# DNA damage response > base excision repair (BER) > methyladenine-DNA glycosylase (MAG)

Organism: Pisum sativum
Source: MapMan bin assignment (PLAZA 5.0)

Genes assigned to this bin (3):
- Psat3g067040
- Psat3g067080
- Psat3g067120

Identifier: 14.5.3
Parent bin: DNA damage response > base excision repair (BER)
